# EPGN
Organism: Canis lupus familiaris

Receptors in cell-cell communication lists:
1. EGFR: listed by ConnectomeDB2025; inferred from the human pair; PMID 28988771